L-valine biosynthesis in Hapterophycus canaliculatus
Subsystem of phaeogem Hapterophycus canaliculatus MALE, a genome-scale metabolic model of Hapterophycus canaliculatus. It holds 4 reactions and 21 genes.

reaction | equation | compartment | EC | gene rule | PMID
ACETOLACTSYN-RXN: (S)-2-acetolactate pyruvate-lyase (carboxylating) | H+ + 2 pyruvate → (S)-2-acetolactate + CO2 | cytosol | - | (H_canaliculatus_M_contigs28264_1_1) or (H_canaliculatus_M_contigs2_2_1) or (H_canaliculatus_M_contigs70886_1_1) | -
ACETOLACTREDUCTOISOM-RXN: (R)-2,3-Dihydroxy-3-methylbutanoate:NADP+ oxidoreductase (isomerizing) | (S)-2-acetolactate + NADPH + H+ → (2R)-2,3-dihydroxy-3-methylbutanoate + NADP+ | cytosol | - | (H_canaliculatus_M_contigs383_2_1) or (H_canaliculatus_M_contigs11001_1_1) or (H_canaliculatus_M_contigs18545_1_1) or (H_canaliculatus_M_contigs19246_1_1) or (H_canaliculatus_M_contigs18545_1_1 and H_canaliculatus_M_contigs19246_1_1) or (H_canaliculatus_M_contigs48556_1_1 and H_canaliculatus_M_contigs19246_1_1 and H_canaliculatus_M_contigs76959_1_1 and H_canaliculatus_M_contigs18545_1_1 and H_canaliculatus_M_contigs11001_1_1) or (H_canaliculatus_M_contigs48556_1_1 and H_canaliculatus_M_contigs11001_1_1) or (H_canaliculatus_M_contigs76959_1_1) | -
DIHYDROXYISOVALDEHYDRAT-RXN: (R)-2,3-Dihydroxy-3-methylbutanoate hydro-lyase | (2R)-2,3-dihydroxy-3-methylbutanoate → 3-methyl-2-oxobutanoate + H2O | cytosol | - | (H_canaliculatus_M_contigs40745_1_1) or (H_canaliculatus_M_contigs27896_1_1 and H_canaliculatus_M_contigs8788_1_1) or (H_canaliculatus_M_contigs8788_1_1) or (H_canaliculatus_M_contigs27896_1_1) or (H_canaliculatus_M_contigs33871_1_1 and H_canaliculatus_M_contigs40745_1_1 and H_canaliculatus_M_contigs33871_2_1) | -
BRANCHED-CHAINAMINOTRANSFERVAL-RXN: L-Valine:2-oxoglutarate aminotransferase | L-valine + 2-oxoglutarate ⇌ L-glutamate + 3-methyl-2-oxobutanoate | cytosol | - | (H_canaliculatus_M_contigs12427_1_1 and H_canaliculatus_M_contigs5220_1_1) or (H_canaliculatus_M_contigs4692_1_1) or (H_canaliculatus_M_contigs9848_1_1) or (H_canaliculatus_M_contigs8355_1_1) or (H_canaliculatus_M_contigs12427_1_1) or (H_canaliculatus_M_contigs5220_1_1) or (H_canaliculatus_M_contigs17229_1_1) or (H_canaliculatus_M_contigs12427_1_1 and H_canaliculatus_M_contigs5220_1_1 and H_canaliculatus_M_contigs17229_1_1) or (H_canaliculatus_M_contigs9848_1_1 and H_canaliculatus_M_contigs8355_1_1) or (H_canaliculatus_M_contigs60714_1_1) | -

Genes: H_canaliculatus_M_contigs383_2_1, H_canaliculatus_M_contigs11001_1_1, H_canaliculatus_M_contigs18545_1_1, H_canaliculatus_M_contigs19246_1_1, H_canaliculatus_M_contigs48556_1_1, H_canaliculatus_M_contigs76959_1_1, H_canaliculatus_M_contigs28264_1_1, H_canaliculatus_M_contigs2_2_1, H_canaliculatus_M_contigs70886_1_1, H_canaliculatus_M_contigs12427_1_1, H_canaliculatus_M_contigs5220_1_1, H_canaliculatus_M_contigs4692_1_1, H_canaliculatus_M_contigs9848_1_1, H_canaliculatus_M_contigs8355_1_1, H_canaliculatus_M_contigs17229_1_1, H_canaliculatus_M_contigs60714_1_1, H_canaliculatus_M_contigs40745_1_1, H_canaliculatus_M_contigs27896_1_1, H_canaliculatus_M_contigs8788_1_1, H_canaliculatus_M_contigs33871_1_1, H_canaliculatus_M_contigs33871_2_1